G-protein mediated events

Organism: Plasmodium falciparum
Source: Reactome R-PFA-112040

Inferred computationally, by protein orthology, from the curated human pathway; names of forms and residue numbers follow that pathway's proteins.

Part of: Opioid Signalling
Child pathways:
- PLC beta mediated events

PMID: 9422713, 9218123

Genes (sub-pathways included) (4): PF3D7_0724000, PF3D7_0934800, PKG, Q7KQK0